One subsystem of 16bestgem Ectocarpus crouaniorum 2c MALE, a genome-scale metabolic model of Ectocarpus crouaniorum: 3 reactions and 9 genes.

1. 5,6,7,8-Tetrahydrofolate:NADP+ oxidoreductase
   a 7,8-dihydrofolate + NADPH + H+ => a tetrahydrofolate + NADP+  (cytosol)
   Genes: (E_crouaniorum_2c_M_contig2_5474_1) or (E_crouaniorum_2c_M_contig1_412_1) or (E_crouaniorum_2c_M_contig26_7895_1) or (E_crouaniorum_2c_M_contig36_11007_1) or (E_crouaniorum_2c_M_contig29_8670_1)

2. 2-Amino-4-hydroxy-6-hydroxymethyl-7,8-dihydropteridine-
   (7,8-dihydropterin-6-yl)methyl diphosphate + 4-aminobenzoate => 7,8-dihydropteroate + diphosphate  (cytosol)
   Genes: E_crouaniorum_2c_M_contig1_28_1

3. 7,8-dihydropteroate:L-glutamate ligase (ADP-forming)
   L-glutamate + 7,8-dihydropteroate + ATP => ADP + H+ + 7,8-dihydrofolate monoglutamate + phosphate  (cytosol)
   Genes: (E_crouaniorum_2c_M_contig14_2825_1) or (E_crouaniorum_2c_M_contig9_17481_1) or (E_crouaniorum_2c_M_contig18_4154_1)

Subsystem: tetrahydrofolate biosynthesis